N(7)-methylguanine-tRNA biosynthesis in Paracoccus gahaiensis

Class: tRNA modification. Proteins placed by automatic annotation (unreviewed entries).

Member: tRNA (guanine(46)-N(7))-methyltransferase (EC 2.1.1.33). Genes: trmB (FA743_16580, A0A4U0R5B8)
  guanosine(46) in tRNA + S-adenosyl-L-methionine = N(7)-methylguanosine(46) in tRNA + S-adenosyl-L-homocysteine [RHEA:42708]
